Organism: Spirosoma foliorum. Proteins placed by automatic annotation (unreviewed entries).

Member: gamma-glutamyltransferase (EC 2.3.2.2); glutathione gamma-glutamate hydrolase (EC 3.4.19.13). Genes: ggt (H3H32_21280, A0A7G5GNT7)
  an N-terminal (5-L-glutamyl)-[peptide] + an alpha-amino acid = 5-L-glutamyl amino acid + an N-terminal L-alpha-aminoacyl-[peptide] [RHEA:23904]
  an S-substituted glutathione + H2O = an S-substituted L-cysteinylglycine + L-glutamate [RHEA:59468]
  glutathione + H2O = L-cysteinylglycine + L-glutamate [RHEA:28807]
Member: glutathione gamma-glutamate hydrolase (EC 3.4.19.13); gamma-glutamyltransferase (EC 2.3.2.2). Genes: ggt (H3H32_24590, A0A7G5GQI7), ggt (H3H32_15620, A0A7G5H517)
  an S-substituted glutathione + H2O = an S-substituted L-cysteinylglycine + L-glutamate [RHEA:59468]
  glutathione + H2O = L-cysteinylglycine + L-glutamate [RHEA:28807]
  an N-terminal (5-L-glutamyl)-[peptide] + an alpha-amino acid = 5-L-glutamyl amino acid + an N-terminal L-alpha-aminoacyl-[peptide] [RHEA:23904]

Pathway: glutathione metabolism (sulfur metabolism) in Spirosoma foliorum.
